MapMan bin: Protein modification > phosphorylation > TKL protein kinase superfamily > receptor-like protein kinase (RLCK-XI)
Species: Salvia bowleyana
Database: MapMan bin assignment (PLAZA 5.0)
Identifier: 18.4.1.41
Parent bin: Protein modification > phosphorylation > TKL protein kinase superfamily

Genes assigned to this bin (2):
- SalBow4G0996
- SalBow7G4433
